L-citrulline biosynthesis in Pylaiella littoralis
Subsystem of phaeogem Pylaiella littoralis, a genome-scale metabolic model of Pylaiella littoralis. It holds 7 reactions and 8 genes.

1. L-Arginine amidinohydrolase (ARGINASE-RXN)
   H2O + L-arginine <-> urea + L-ornithine  (cytosol)
   Genes: (P_littoralis_Contig43_196_1) or (P_littoralis_Contig107_52_1)

2. Carbamoyl-phosphate:L-ornithine carbamoyltransferase (ORNCARBAMTRANSFER-RXN)
   L-ornithine + carbamoyl phosphate <-> H+ + L-citrulline + phosphate  (cytosol)
   Genes: (P_littoralis_Contig526_18_2) or (P_littoralis_Contig863_28_3)

3. Ornithine--oxo-glutarate aminotransferase (ORNITHINE-GLU-AMINOTRANSFERASE-RXN)
   L-ornithine + 2-oxoglutarate <-> L-glutamate + L-glutamate-5-semialdehyde  (cytosol)
   Genes: P_littoralis_Contig1142_1_1

4. ATP:L-glutamate 5-phosphotransferase (GLUTKIN-RXN)
   L-glutamate + ATP -> γ-L-glutamyl 5-phosphate + ADP  (cytosol)
   Genes: P_littoralis_Contig8_100_1

5. L-glutamate 5-semialdehyde dehydratase (spontaneous) (SPONTPRO-RXN)
   H+ + H2O + (S)-1-pyrroline-5-carboxylate <-> L-glutamate-5-semialdehyde  (cytosol)

6. L-Glutamine amidohydrolase (GLUTAMIN-RXN)
   L-glutamine + H2O -> L-glutamate + ammonia + H+  (cytosol)
   Genes: P_littoralis_Contig603_12_1

7. RXN-14903
   an electron-transfer quinone + L-proline -> an electron-transfer quinol + H+ + (S)-1-pyrroline-5-carboxylate  (cytosol)
   Genes: P_littoralis_Contig402_39_2

Genes: P_littoralis_Contig43_196_1, P_littoralis_Contig107_52_1, P_littoralis_Contig603_12_1, P_littoralis_Contig8_100_1, P_littoralis_Contig526_18_2, P_littoralis_Contig863_28_3, P_littoralis_Contig1142_1_1, P_littoralis_Contig402_39_2